Pathway: Lysine biosynthesis - Companilactobacillus heilongjiangensis
KEGG pathway lhi00300
Organism: Companilactobacillus heilongjiangensis (Prokaryotes > Bacteria > Bacilli > Companilactobacillus)
The steps and any description are KEGG's general ones. This genome's genes are matched to them by orthology.
Class: Metabolism > Amino acid metabolism

Lysine biosynthesis, acetyl-DAP pathway, aspartate => lysine (module M00525, partly present):
Step 1: L-Aspartate => 4-Phospho-L-aspartate. ATP + L-Aspartate <=> ADP + 4-Phospho-L-aspartate (R00480, EC 2.7.2.4). Catalysed by aspartate kinase: JP39_02185, JP39_07715.
Step 2: 4-Phospho-L-aspartate => L-Aspartate 4-semialdehyde. L-Aspartate 4-semialdehyde + Orthophosphate + NADP+ <=> 4-Phospho-L-aspartate + NADPH + H+ (R02291, EC 1.2.1.11). Catalysed by aspartate-semialdehyde dehydrogenase: JP39_07670.
Step 3: L-Aspartate 4-semialdehyde => (2S,4S)-4-Hydroxy-2,3,4,5-tetrahydrodipicolinate. L-Aspartate 4-semialdehyde + Pyruvate <=> (2S,4S)-4-Hydroxy-2,3,4,5-tetrahydrodipicolinate + H2O (R10147, EC 4.3.3.7). Catalysed by 4-hydroxy-tetrahydrodipicolinate synthase: JP39_07690.
Step 4: (2S,4S)-4-Hydroxy-2,3,4,5-tetrahydrodipicolinate => 2,3,4,5-Tetrahydrodipicolinate. 2,3,4,5-Tetrahydrodipicolinate + NAD+ + H2O <=> (2S,4S)-4-Hydroxy-2,3,4,5-tetrahydrodipicolinate + NADH + H+ (R04198, EC 1.17.1.8). Catalysed by 4-hydroxy-tetrahydrodipicolinate reductase: JP39_07685. Alternatively: 2,3,4,5-Tetrahydrodipicolinate + NADP+ + H2O <=> (2S,4S)-4-Hydroxy-2,3,4,5-tetrahydrodipicolinate + NADPH + H+ (R04199, EC 1.17.1.8). Catalysed by 4-hydroxy-tetrahydrodipicolinate reductase: JP39_07685.
Step 5: 2,3,4,5-Tetrahydrodipicolinate => N-Acetyl-L-2-amino-6-oxopimelate. Reaction R04364. No gene is listed for this step.
Step 6: N-Acetyl-L-2-amino-6-oxopimelate => N6-Acetyl-LL-2,6-diaminoheptanedioate. N6-Acetyl-LL-2,6-diaminoheptanedioate + 2-Oxoglutarate <=> N-Acetyl-L-2-amino-6-oxopimelate + L-Glutamate (R04467, EC 2.6.1.-). Catalysed by aminotransferase: JP39_07675, JP39_09080.
Step 7: N6-Acetyl-LL-2,6-diaminoheptanedioate <=> LL-2,6-Diaminoheptanedioate. N6-Acetyl-LL-2,6-diaminoheptanedioate + H2O <=> Acetate + LL-2,6-Diaminoheptanedioate (R02733, EC 3.5.1.47). Catalysed by N-acetyldiaminopimelate deacetylase: JP39_07695.
Step 8: LL-2,6-Diaminoheptanedioate <=> meso-2,6-Diaminoheptanedioate (R02735, EC 5.1.1.7). Catalysed by diaminopimelate epimerase: JP39_07720.
Step 9: meso-2,6-Diaminoheptanedioate => L-Lysine. meso-2,6-Diaminoheptanedioate <=> L-Lysine + CO2 (R00451, EC 4.1.1.20). Catalysed by diaminopimelate decarboxylase: JP39_07705.

Lysine biosynthesis, succinyl-DAP pathway, aspartate => lysine (module M00016, partly present):
Step 1: L-Aspartate => 4-Phospho-L-aspartate. Reaction R00480 (JP39_02185, JP39_07715), as in step 1 of module M00525.
Step 2: 4-Phospho-L-aspartate => L-Aspartate 4-semialdehyde. Reaction R02291 (JP39_07670), as in step 2 of module M00525.
Step 3: L-Aspartate 4-semialdehyde => (2S,4S)-4-Hydroxy-2,3,4,5-tetrahydrodipicolinate. Reaction R10147 (JP39_07690), as in step 3 of module M00525.
Step 4: (2S,4S)-4-Hydroxy-2,3,4,5-tetrahydrodipicolinate => 2,3,4,5-Tetrahydrodipicolinate. Reaction R04198 (JP39_07685), as in step 4 of module M00525. Alternatively: Reaction R04199 (JP39_07685), as in step 4 of module M00525.
Step 5: 2,3,4,5-Tetrahydrodipicolinate => N-Succinyl-2-L-amino-6-oxoheptanedioate. Reaction R04365. No gene is listed for this step.
Step 6: N-Succinyl-2-L-amino-6-oxoheptanedioate <=> N-Succinyl-LL-2,6-diaminoheptanedioate. N-Succinyl-LL-2,6-diaminoheptanedioate + 2-Oxoglutarate <=> N-Succinyl-2-L-amino-6-oxoheptanedioate + L-Glutamate (R04475, EC 2.6.1.17). Catalysed by acetylornithine/N-succinyldiaminopimelate aminotransferase: argD (JP39_00515).
Step 7: N-Succinyl-LL-2,6-diaminoheptanedioate => LL-2,6-Diaminoheptanedioate. N-Succinyl-LL-2,6-diaminoheptanedioate + H2O <=> Succinate + LL-2,6-Diaminoheptanedioate (R02734, EC 3.5.1.18). Catalysed by succinyl-diaminopimelate desuccinylase: JP39_03075, JP39_05015, JP39_06100.
Step 8: LL-2,6-Diaminoheptanedioate <=> meso-2,6-Diaminoheptanedioate. Reaction R02735 (JP39_07720), as in step 8 of module M00525.
Step 9: meso-2,6-Diaminoheptanedioate => L-Lysine. Reaction R00451 (JP39_07705), as in step 9 of module M00525.

Further reactions:
meso-2,6-Diaminoheptanedioate => UDP-N-acetylmuramoyl-L-alanyl-gamma-D-glutamyl-meso-2,6-diaminopimelate. ATP + UDP-N-acetylmuramoyl-L-alanyl-D-glutamate + meso-2,6-Diaminoheptanedioate <=> ADP + Orthophosphate + UDP-N-acetylmuramoyl-L-alanyl-gamma-D-glutamyl-meso-2,6-diaminopimelate (R02788, EC 6.3.2.13). Catalysed by UDP-N-acetylmuramoyl-L-alanyl-D-glutamate--2,6-diaminopimelate ligase: JP39_12190.
UDP-N-acetylmuramoyl-L-alanyl-gamma-D-glutamyl-meso-2,6-diaminopimelate => UDP-N-acetylmuramoyl-L-alanyl-D-glutamyl-6-carboxy-L-lysyl-D-alanyl-D-alanine. ATP + UDP-N-acetylmuramoyl-L-alanyl-gamma-D-glutamyl-meso-2,6-diaminopimelate + D-Alanyl-D-alanine <=> ADP + Orthophosphate + UDP-N-acetylmuramoyl-L-alanyl-D-glutamyl-6-carboxy-L-lysyl-D-alanyl-D-alanine (R04617, EC 6.3.2.10). Catalysed by UDP-N-acetylmuramoyl-tripeptide--D-alanyl-D-alanine ligase: JP39_01695.
L-Homoserine <=> L-Aspartate 4-semialdehyde. L-Homoserine + NAD+ <=> L-Aspartate 4-semialdehyde + NADH + H+ (R01773, EC 1.1.1.3). Catalysed by homoserine dehydrogenase: JP39_02180.
L-Homoserine <=> L-Aspartate 4-semialdehyde. L-Homoserine + NADP+ <=> L-Aspartate 4-semialdehyde + NADPH + H+ (R01775, EC 1.1.1.3). Catalysed by homoserine dehydrogenase: JP39_02180.
